# Cytoskeleton organisation > nuclear dynamics > nuclear movement

Organism: Utricularia gibba
Source: MapMan bin assignment (PLAZA 5.0)

Cytoskeleton organisation > nuclear dynamics > nuclear movement > SUN-WIP cytoskeleton-nucleoskeleton-linker complex (6):
- unitig_26.g9749
- unitig_22.g5336
- unitig_0.g981
- unitig_21.g20258
- unitig_749.g13793
- unitig_744.g24499

Cytoskeleton organisation > nuclear dynamics > nuclear movement > myosin-SUN-WIP adaptor (WIT) (2):
- unitig_52.g17630
- unitig_699.g19902

Identifier: 20.4.2
Parent bin: Cytoskeleton organisation > nuclear dynamics
Child terms with annotated genes: Cytoskeleton organisation > nuclear dynamics > nuclear movement > SUN-WIP cytoskeleton-nucleoskeleton-linker complex (6); Cytoskeleton organisation > nuclear dynamics > nuclear movement > myosin-SUN-WIP adaptor (WIT) (2)
